Pathway: biotinidase deficiency pathway
Species: Ictidomys tridecemlineatus
Database: Rat Genome Database Pathway Ontology annotations
Description: A late onset form of multiple carboxylase deficiency due to defects in the biotin recycling biotinidase enzyme.
Identifier: PW:0002254
Parent terms: is a multiple carboxylase deficiency pathway
Evidence codes: ISO sequence orthology

Genes annotated directly (3):
- Btd (biotinidase): ISO from SMPDB
- Spcs1 (signal peptidase complex subunit 1): ISO from SMPDB
- Hlcs (holocarboxylase synthetase): ISO from SMPDB
